L-asparagine biosynthesis in Dorea formicigenerans

Class: Amino-acid biosynthesis. Proteins placed by automatic annotation (unreviewed entries).

Sub-pathway: L-asparagine from L-aspartate (ammonia route)
Step 1 of 1: aspartate--ammonia ligase (EC 6.3.1.1). Genes: asnA (DXB12_01625, A0A395XJV2)
  L-aspartate + NH4(+) + ATP = L-asparagine + AMP + diphosphate + H(+) [RHEA:11372]
